Organism: Mus musculus (translated from human by orthology)
Evidence: text mining, prediction, high-throughput screens or automatic expansion of pathway diagrams; not curated as such by hand

Text-mined or predicted regulation:
E2f4 (Transcription factor E2F4) regulates transcription of [this gene product] [HTRIdb, PAZAR, DoRothEA confidence D; PMID 17531812]
Transcription factors without a cited paper, each regulates transcription of [this gene product]: Cebpa, Ctcf, Ets1, Fos, Foxa1, Foxp1, Gata2, Mitf, Stat1, Tfap2c [PAZAR, DoRothEA confidence D]; E2f1 [ENCODE-proximal, PAZAR, DoRothEA confidence D]; Foxj2, Nr1h2 [ReMap, DoRothEA confidence D]

Target: Sfr1
Identifier: Q8BP27
Protein name: Swi5-dependent recombination DNA repair protein 1 homolog